# O-Antigen nucleotide sugar biosynthesis - Tepidiforma flava
KEGG pathway tfla00541
Organism: Tepidiforma flava (Prokaryotes > Bacteria > Chloroflexota > Tepidiforma)
Projected from a reference pathway through KEGG orthologs, so not all of it need apply to this organism.
Class: Metabolism > Glycan biosynthesis and metabolism

The O-antigen is a repetitive glycan polymer with a repeat unit of two to six sugar residues, and comprises the outermost and immunogenic domain of the lipopolysaccharide (map00540). Most of the sugar residues are derived from nucleotide sugars and the genes for their biosynthesis seem to be well conserved among Gram-negative bacterial species. They include UDP-sugars synthesized from Glc-1P via UDP-Glc or from GlcNAc-1P via UDP-GlcNAc, GDP-sugars synthesized from Fru-6P via GDP-Man, and dTDP-sugars and CDP-sugars synthesized from Glc-1P via dTDP-Glc and CDP-Glc, respectively. CMP-sugars are also synthesized from UDP-GlcNAc. The O-antigen nucleotide sugar biosynthesis genes often form gene clusters with glycosyltransferase genes and other processing genes such as for translocation and polymerization.

## dTDP-L-Rha biosynthesis, Glc-1P => dTDP-L-Rha (module M00793, complete in this genome)
1. D-Glucose 1-phosphate => dTDP-glucose. dTTP + D-Glucose 1-phosphate <=> Diphosphate + dTDP-glucose (R02328, EC 2.7.7.24). Catalysed by glucose-1-phosphate thymidylyltransferase: O0235_09945.
2. dTDP-glucose => dTDP-4-oxo-6-deoxy-D-glucose. dTDP-glucose <=> dTDP-4-oxo-6-deoxy-D-glucose + H2O (R06513, EC 4.2.1.46). Catalysed by dTDP-glucose 4,6-dehydratase: rfbB (O0235_09940).
3. dTDP-4-oxo-6-deoxy-D-glucose <=> dTDP-4-dehydro-beta-L-rhamnose (R06514, EC 5.1.3.13). Catalysed by dTDP-4-dehydrorhamnose 3,5-epimerase: rfbC (O0235_09660).
4. dTDP-4-dehydro-beta-L-rhamnose => dTDP-L-rhamnose. dTDP-L-rhamnose + NADP+ <=> dTDP-4-dehydro-beta-L-rhamnose + NADPH + H+ (R02777, EC 1.1.1.133). Catalysed by dTDP-4-dehydrorhamnose reductase: rfbD (O0235_09650).

## Further reactions
  UDP-glucose => UDP-glucuronate. UDP-glucose + H2O + 2 NAD+ <=> UDP-glucuronate + 2 NADH + 2 H+ (R00286, EC 1.1.1.22). Catalysed by UDPglucose 6-dehydrogenase: O0235_02880.
  UDP-2-acetamido-3-amino-2,3-dideoxy-alpha-D-glucuronate => UDP-2,3-diacetamido-2,3-dideoxy-alpha-D-glucuronate. Acetyl-CoA + UDP-2-acetamido-3-amino-2,3-dideoxy-alpha-D-glucuronate <=> CoA + UDP-2,3-diacetamido-2,3-dideoxy-alpha-D-glucuronate (R10100, EC 2.3.1.201). Catalysed by UDP-2-acetamido-3-amino-2,3-dideoxy-glucuronate N-acetyltransferase: O0235_11295.
  D-Glucose 1-phosphate <=> UDP-glucose. UTP + D-Glucose 1-phosphate <=> Diphosphate + UDP-glucose (R00289, EC 2.7.7.9). Catalysed by UTP--glucose-1-phosphate uridylyltransferase: O0235_02260.
  N-Acetyl-alpha-D-glucosamine 1-phosphate => UDP-N-acetyl-alpha-D-glucosamine. UTP + N-Acetyl-alpha-D-glucosamine 1-phosphate <=> Diphosphate + UDP-N-acetyl-alpha-D-glucosamine (R00416, EC 2.7.7.23). Catalysed by bifunctional UDP-N-acetylglucosamine pyrophosphorylase / glucosamine-1-phosphate N-acetyltransferase: glmU (O0235_01770).

## Other genes on the map
  O0235_10295: NAD-dependent epimerase/dehydratase family protein [K01784; EC 5.1.3.2]

## Compounds on the reference map, across all species
UDP-glucose; UDP-N-acetyl-alpha-D-glucosamine; UDP-alpha-D-galactose; D-Fructose 6-phosphate; GDP-mannose; D-Glucose 1-phosphate; CMP-N-acetylneuraminate; UDP-glucuronate; UDP-N-acetyl-D-galactosamine; N-Acetylneuraminate; D-Mannose 6-phosphate; GDP-L-fucose; CDP-glucose; UDP-D-galacturonate; D-Mannose 1-phosphate; N-Acetyl-D-mannosamine; dTDP-4-dehydro-beta-L-rhamnose; dTDP-glucose; UDP-N-acetyl-D-mannosamine; CDP-4-dehydro-6-deoxy-D-glucose; GDP-4-dehydro-6-deoxy-D-mannose; CDP-abequose; UDP-L-iduronate; GDP-6-deoxy-D-talose; GDP-6-deoxy-D-mannose; dTDP-6-deoxy-beta-L-talose; dTDP-L-rhamnose; CDP-3,6-dideoxy-D-glucose; CDP-3,6-dideoxy-D-mannose; UDP-alpha-D-galactofuranose; dTDP-4-amino-4,6-dideoxy-D-glucose; CDP-4-dehydro-3,6-dideoxy-D-glucose; dTDP-4-amino-4,6-dideoxy-D-galactose; N-Acetyl-alpha-D-glucosamine 1-phosphate; UDP-N-acetyl-2-amino-2-deoxy-D-glucuronate; UDP-2-acetamido-4-dehydro-2,6-dideoxyglucose; UDP-2-acetamido-4-amino-2,4,6-trideoxy-alpha-D-glucose; dTDP-4-acetamido-4,6-dideoxy-D-glucose; UDP-N-acetyl-D-mannosaminouronate; dTDP-D-fucose; dTDP-4-oxo-6-deoxy-D-glucose; dTDP-3-oxo-6-deoxy-D-glucose; dTDP-3-amino-3,6-dideoxy-D-glucose; UDP-N-acetyl-D-galactosaminuronic acid; CDP-4-dehydro-3,6-dideoxy-D-glucose epimer; CDP-ascarylose; UDP-2,3-diacetamido-2,3-dideoxy-alpha-D-glucuronate; UDP-2,3-diacetamido-2,3-dideoxy-alpha-D-mannuronate; UDP-2-acetamido-2,6-dideoxy-beta-L-arabino-hexos-4-ulose; dTDP-3-amino-3,6-dideoxy-alpha-D-galactopyranose; dTDP-3-dehydro-6-deoxy-alpha-D-galactopyranose; UDP-4-amino-4,6-dideoxy-N-acetyl-beta-L-altrosamine; UDP-2,4-bis(acetamido)-2,4,6-trideoxy-beta-L-altropyranose; 2,4-Bis(acetamido)-2,4,6-trideoxy-beta-L-altropyranose; Pseudaminic acid; CMP-pseudaminic acid; dTDP-3-acetamido-3,6-dideoxy-alpha-D-galactopyranose; UDP-2-acetamido-3-amino-2,3-dideoxy-alpha-D-glucuronate; UDP-2-acetamido-2-deoxy-alpha-D-ribo-hex-3-uluronate; dTDP-4-acetamido-4,6-dideoxy-alpha-D-galactose; GDP-4-dehydro-3,6-dideoxy-alpha-D-mannose; GDP-beta-L-colitose; GDP-4-amino-4,6-dideoxy-alpha-D-mannose; GDP-4-acetamido-4,6-dideoxy-alpha-D-mannose; dTDP-alpha-D-fucofuranose; UDP-2-acetamido-2,6-dideoxy-beta-L-talose; UDP-2-acetamido-2,6-dideoxy-beta-L-lyxo-4-hexulose; UDP-N-acetyl-beta-L-fucosamine; UDP-2-acetamido-2-deoxy-alpha-D-galacturonamide; UDP-2,3-dideoxy-2-acetamido-3-acetamidino-alpha-D-mannuronic acid; UDP-2-acetamido-4-(D-alanylamino)-2,4,6-trideoxy-alpha-D-glucopyranose; UDP-2-acetamido-4-(D-alanylamino)-2,4,6-trideoxy-alpha-D-mannopyranose; 2-Acetamido-4-(D-alanylamino)-2,4,6-trideoxy-D-mannopyranose; 5-N-Acetyl-7-N-(D-alanyl)-legionaminic acid; CMP-5-N-acetyl-7-N-(D-alanyl)-legionaminic acid; UDP-2,4-diacetamido-2,4,6-trideoxy-beta-L-idose; UDP-2,4-diacetamido-2,4,6-trideoxy-beta-L-gulose; 2,4-Diacetamido-2,4,6-trideoxy-beta-L-gulose; 5,7-Diacetamido-3,5,7,9-tetradeoxy-L-glycero-D-galacto-non-2-ulosonic acid; CMP-5,7-diacetamido-3,5,7,9-tetradeoxy-L-glycero-D-galacto-non-2-ulosonic acid; dTDP-3-acetamido-3,6-dideoxy-alpha-D-glucose; UDP-2-acetamido-2,6-dideoxy-beta-L-mannose; UDP-2-acetamido-2,6-dideoxy-beta-L-glucose; UDP-2-acetamido-2,6-dideoxy-alpha-D-galactose; UDP-2-acetamido-2,6-dideoxy-alpha-D-glucose; UDP-2,6-dideoxy-2-acetamidino-beta-L-galactose; UDP-4-amino-4,6-dideoxy-N-acetyl-beta-L-idosamine; GDP-N-formyl-alpha-D-perosamine; UDP-2-acetamido-4-amino-2,4,6-trideoxy-D-galactose; UDP-2-acetamido-2-deoxy-L-altruronic acid

## Modules complete in this genome
  dTDP-L-Rha biosynthesis, Glc-1P => dTDP-L-Rha (M00793)

## Related pathways
  Amino sugar and nucleotide sugar metabolism
